Arginine and proline metabolism - Corynebacterium pelargi
KEGG pathway cpeg00330
Organism: Corynebacterium pelargi (Prokaryotes > Bacteria > Actinomycetota > Corynebacterium)
Genes are placed on KEGG's reference pathway by orthology. The organism may not use every step.
Class: Metabolism > Amino acid metabolism

## Proline biosynthesis, glutamate => proline (module M00015, complete in this genome)
1. L-Glutamate => L-Glutamyl 5-phosphate. ATP + L-Glutamate <=> ADP + L-Glutamyl 5-phosphate (R00239, EC 2.7.2.11). Catalysed by glutamate 5-kinase: proB (CPELA_02825).
2. L-Glutamyl 5-phosphate => L-Glutamate 5-semialdehyde. L-Glutamate 5-semialdehyde + Orthophosphate + NADP+ <=> L-Glutamyl 5-phosphate + NADPH + H+ (R03313, EC 1.2.1.41). Catalysed by glutamate-5-semialdehyde dehydrogenase: proA (CPELA_02835).
3. L-Glutamate 5-semialdehyde <=> (S)-1-Pyrroline-5-carboxylate. L-Glutamate 5-semialdehyde <=> (S)-1-Pyrroline-5-carboxylate + H2O (R03314). Non-enzymatic.
4. (S)-1-Pyrroline-5-carboxylate <=> L-Proline. L-Proline + NADP+ <=> (S)-1-Pyrroline-5-carboxylate + NADPH + H+ (R01251, EC 1.5.1.2). Catalysed by pyrroline-5-carboxylate reductase: proC (CPELA_09935).

## Further reactions
* (S)-1-Pyrroline-5-carboxylate <=> L-Proline. L-Proline + NAD+ <=> (S)-1-Pyrroline-5-carboxylate + NADH + H+ (R01248, EC 1.5.1.2). Catalysed by pyrroline-5-carboxylate reductase: proC.
* L-1-Pyrroline-3-hydroxy-5-carboxylate => Hydroxyproline. Hydroxyproline + NAD+ <=> L-1-Pyrroline-3-hydroxy-5-carboxylate + NADH + H+ (R03291, EC 1.5.1.2). Catalysed by pyrroline-5-carboxylate reductase: proC.
* L-1-Pyrroline-3-hydroxy-5-carboxylate => Hydroxyproline. Hydroxyproline + NADP+ <=> L-1-Pyrroline-3-hydroxy-5-carboxylate + NADPH + H+ (R03293, EC 1.5.1.2). Catalysed by pyrroline-5-carboxylate reductase: proC.

## Modules complete in this genome
* Proline biosynthesis, glutamate => proline (M00015)
